One subsystem of EMBL GEMs Thermogemmatispora carboxidivorans PM5, a genome-scale metabolic model of Thermogemmatispora carboxidivorans PM5: 28 reactions and 22 genes.
The model file names no subsystems; reactions are grouped by the subsystem or pathway that their identifiers have in BiGG, VMH, KEGG or MetaCyc, so a group may be only a fragment of its pathway.

reaction | equation | compartment | EC | gene rule | PMID
Calcium (Ca+2) transport out via proton antiport (periplasm) | Calcium [cytosol] + H+ [periplasm] → H+ [cytosol] + Calcium [periplasm] | several | - | WP_081839011.1 | -
Cuprous Oxidase (Cu+1) | 4 Cu+ + 4 H+ + O2 → 4 Cu2+ + 2 H2O | periplasm | 1.16.3 | WP_052889594.1 or WP_081839179.1 | -
Copper transport in via permease (no H+) | Cu2+ [periplasm] → Cu2+ [cytosol] | several | - | - | -
Copper (Cu+2) ABC transporter (periplasm) | ATP [cytosol] + Cu2+ [cytosol] + H2O [cytosol] → ADP [cytosol] + H+ [cytosol] + Phosphate [cytosol] + Cu2+ [periplasm] | several | 3.6.3.4 | WP_052888895.1 | -
FMNH2-dependent monooxygenase (methanesulfonate) | Reduced FMN + Methanesulfonate + O2 → Formaldehyde + FMN + H+ + H2O + Sulfite | cytosol | 1.14.14.5 | WP_052887460.1 or WP_052887798.1 | -
Enterochelin transport (secretion periplasm) | Enterochelin [periplasm] + H+ [periplasm] → H+ [cytosol] + Enterochelin [extracellular space] | several | - | - | -
Magnesium (Mg+2) transport in/out via proton antiport (periplasm) | 2 H+ [cytosol] + Magnesium [periplasm] ⇌ Magnesium [cytosol] + 2 H+ [periplasm] | several | - | - | -
Magnesium (Mg+2) ABC transporter (ubtake, periplasm) | ATP [cytosol] + H2O [cytosol] + Magnesium [periplasm] → ADP [cytosol] + H+ [cytosol] + Magnesium [cytosol] + Phosphate [cytosol] | several | 3.6.3.2 | WP_052890919.1 | -
Manganese (Mn+2) transport out via proton antiport (periplasm) | Mn2+ [cytosol] + H+ [periplasm] → H+ [cytosol] + Mn2+ [periplasm] | several | - | WP_052889114.1 | -
Sodium transport out via proton antiport (cytoplasm to periplasm) | Sodium [cytosol] + H+ [periplasm] → H+ [cytosol] + Sodium [periplasm] | several | - | WP_052889234.1 or WP_052889475.1 or WP_052889622.1 | -
Ammonia reversible transport (periplasm) | Ammonium [periplasm] ⇌ Ammonium [cytosol] | several | - | none (spontaneous) | -
O2 transport via diffusion (periplasm) | O2 [periplasm] ⇌ O2 [cytosol] | several | - | none (spontaneous) | -
Phosphate transport via ABC system (uptake, periplasm) | ATP [cytosol] + H2O [cytosol] + Phosphate [periplasm] → ADP [cytosol] + H+ [cytosol] + 2 Phosphate [cytosol] | several | 3.6.3.27 | WP_052888178.1 and WP_052889479.1 and WP_081838513.1 and WP_081839156.1 | -
Cadmium (Cd+2) transport out via proton antiport (periplasm) | Cadmium [cytosol] + H+ [periplasm] → H+ [cytosol] + Cadmium [periplasm] | several | - | WP_052889114.1 | -
Cadmium (+2) transport in via permease (no H+) | Cadmium [periplasm] → Cadmium [cytosol] | several | - | - | -
Cobalt (Co+2) transport out via proton antiport (periplasm) | Co2+ [cytosol] + H+ [periplasm] → H+ [cytosol] + Co2+ [periplasm] | several | - | WP_052889114.1 | -
Cobalt transport in via permease (no H+) | Co2+ [periplasm] → Co2+ [cytosol] | several | - | - | -
Iron (II) transport via ABC system (periplasm) | ATP [cytosol] + H2O [cytosol] + Fe2+ [periplasm] → ADP [cytosol] + Fe2+ [cytosol] + H+ [cytosol] + Phosphate [cytosol] | several | - | WP_052890439.1 | -
Iron (Fe+2) transport out via proton antiport (periplasm) | Fe2+ [cytosol] + H+ [periplasm] → H+ [cytosol] + Fe2+ [periplasm] | several | - | WP_052889114.1 | -
Iron (II) transport in via proton symport (periplasm) | Fe2+ [periplasm] + H+ [periplasm] → Fe2+ [cytosol] + H+ [cytosol] | several | - | WP_081838629.1 | -
Ferroxidase | 4 Fe2+ + 4 H+ + O2 → 4 Fe3+ + 2 H2O | periplasm | 1.16.3.1 | WP_052889594.1 or WP_081839179.1 | -
Potassium ABC transporter (periplasm) | ATP [cytosol] + H2O [cytosol] + Potassium [periplasm] → ADP [cytosol] + H+ [cytosol] + Potassium [cytosol] + Phosphate [cytosol] | several | 3.6.3.12 | WP_052888786.1 and WP_052888787.1 and WP_052891414.1 | -
Potassium transport out via proton antiport (periplasm) | Potassium [cytosol] + H+ [periplasm] → H+ [cytosol] + Potassium [periplasm] | several | - | WP_052889234.1 or WP_081839178.1 | -
Potassium transport in via proton symport (periplasm) | H+ [periplasm] + Potassium [periplasm] → H+ [cytosol] + Potassium [cytosol] | several | - | WP_052887717.1 | -
Nickle (Ni+2) transport out via proton antiport (periplasm) | Nickel [cytosol] + H+ [periplasm] → H+ [cytosol] + Nickel [periplasm] | several | - | WP_052889114.1 | -
Nickel (+2) transport in via permease (no H+) | Nickel [periplasm] → Nickel [cytosol] | several | - | - | -
Zinc (Zn+2) transport out via proton antiport (periplasm) | Zinc [cytosol] + H+ [periplasm] → H+ [cytosol] + Zinc [periplasm] | several | - | WP_052889114.1 | -
Zinc transport in via permease (no H+) | Zinc [periplasm] → Zinc [cytosol] | several | - | - | -

Subsystem: Inorganic Ion Transport and Metabolism